One subsystem of EMBL GEMs Salinarimonas rosea DSM 21201, a genome-scale metabolic model of Salinarimonas rosea DSM 21201: 16 reactions and 10 genes.
The model file names no subsystems; reactions are grouped by the subsystem or pathway that their identifiers have in BiGG, VMH, KEGG or MetaCyc, so a group may be only a fragment of its pathway.

- L-Lysine + O2 => CO2 + H+ + H2O + 5-Aminopentanamide in the cytosol. Lysine oxygenase (EC 1.13.12.2), no gene assigned.
- H2O + 5-Aminopentanamide => 5-Aminopentanoate + Ammonia in the cytosol. APENTAMAH (EC 3.5.1.30), no gene assigned.
- 2-Oxoglutarate + 5-Aminopentanoate <=> L-Glutamate + 5-Oxopentanoate in the cytosol. 5-aminopentanoate:2-oxoglutarate aminotransferase (EC 2.6.1.48), no gene assigned.
- L-Glutamate + 2 Oxoadipate <=> 2-Oxoglutarate + L 2 Aminoadipate in the cytosol. 2 aminoadipate transaminase (EC 2.6.1.39), no gene assigned.
- H2O + NAD+ + 5-Oxopentanoate => 2 H+ + NADH + Glutarate in the cytosol. Glutarate-semialdehyde:NAD+ oxidoreductase (EC 1.2.1.20), encoded by WP_029029455.1 or WP_029029599.1 or WP_029031360.1.
- ATP + CoA + Glutarate => ADP + Phosphate + Glutaryl-CoA in the cytosol. Glutaryl-CoA synthetase (EC 6.2.1.6), encoded by WP_029031814.1.
- FAD + H+ + Glutaryl-CoA => Crotonoyl-CoA + CO2 + FADH2 in the cytosol. Glutaryl-CoA dehydrogenase (citosol) (EC 1.3.99.7), encoded by WP_029030334.1.
- L-Lysine <=> D-Lysine in the cytosol. Lysine racemase (EC 5.1.1.9), no gene assigned.
- Pyruvate + D-Lysine <=> D-Alanine + 6-Amino-2-oxohexanoate in the cytosol. D Lysinepyruvate aminotransferase, no gene assigned.
- 6-Amino-2-oxohexanoate <=> H2O + Delta1-Piperideine-2-carboxylate in the cytosol. PPD2CSPp spontaneous cyclization reaction, no gene assigned.
- H+ + NADPH + Delta1-Piperideine-2-carboxylate => NADP+ + L-Pipecolate in the cytosol. L PipecolateNADP 2 oxidoreductase (EC 1.5.1.21), encoded by WP_029030285.1.
- O2 + L-Pipecolate => H+ + Hydrogen peroxide + 2,3,4,5-Tetrahydropyridine-2-carboxylate in the cytosol. L Pipecolateoxygen 1 6 oxidoreductase (EC 1.5.3.7), encoded by WP_029029801.1.
- H+ + H2O + 2,3,4,5-Tetrahydropyridine-2-carboxylate <=> L 2 Aminoadipate 6 semialdehyde in the cytosol. AAPSAS (EC 1.2.1.31, 1.4.1.18), no gene assigned.
- H2O + NAD+ + L 2 Aminoadipate 6 semialdehyde => 2 H+ + NADH + L 2 Aminoadipate in the cytosol. L-aminoadipate-semialdehyde dehydrogenase (NADH) (EC 1.2.1.31), encoded by WP_029030335.1.
- H+ + 2 Oxoadipate + Lipoamide => CO2 + S-Glutaryldihydrolipoamide in the cytosol. 2 Oxoadipatelipoamde 2 oxidoreductase decarboxylating and acceptor succinylating (EC 1.2.4.2), encoded by WP_029031812.1.
- CoA + S-Glutaryldihydrolipoamide => Dihydrolipoamide + Glutaryl-CoA in the cytosol. Glutaryl CoAdihydrolipoamide S succinyltransferase (EC 2.3.1.61), encoded by WP_029031813.1.

Genes: WP_029030285.1, WP_029030335.1, WP_029031814.1, WP_029031813.1, WP_029030334.1, WP_029029801.1, WP_029031812.1, WP_029029455.1, WP_029029599.1, WP_029031360.1

Subsystem: Lysine metabolism